Organism: Salix dunnii. Proteins placed by automatic annotation (unreviewed entries).

Sub-pathway: S-adenosylmethioninamine from S-adenosyl-L-methionine
Step 1 of 1: adenosylmethionine decarboxylase (EC 4.1.1.50). Genes: SADUNF_Sadunf10G0012900 (A0A835JPR3), SADUNF_Sadunf04G0078500 (A0A835KDR1), SADUNF_Sadunf18G0082200 (A0A835MJ20), SADUNF_Sadunf08G0174800 (A0A835MYG7)
  S-adenosyl-L-methionine + H(+) = S-adenosyl 3-(methylsulfanyl)propylamine + CO2 [RHEA:15981]

Pathway: S-adenosylmethioninamine biosynthesis (amine and polyamine biosynthesis) in Salix dunnii.
